Pathway: Valine, leucine and isoleucine degradation - Shewanella decolorationis
KEGG pathway sdeo00280
Organism: Shewanella decolorationis (Prokaryotes > Bacteria > other Gammaproteobacteria > Shewanella)
Projected from a reference pathway through KEGG orthologs, so not all of it need apply to this organism.
Class: Metabolism > Amino acid metabolism

## Leucine degradation, leucine => acetoacetate + acetyl-CoA (module M00036, complete in this genome)
1. L-Leucine <=> 4-Methyl-2-oxopentanoate. L-Leucine + 2-Oxoglutarate <=> 4-Methyl-2-oxopentanoate + L-Glutamate (R01090, EC 2.6.1.42). Catalysed by branched-chain amino acid aminotransferase: D0436_02650.
2. 4-Methyl-2-oxopentanoate + Enzyme N6-(lipoyl)lysine => [Dihydrolipoyllysine-residue (2-methylpropanoyl)transferase] S-(3-methylbutanoyl)dihydrolipoyllysine. 4-Methyl-2-oxopentanoate + Thiamin diphosphate <=> 3-Methyl-1-hydroxybutyl-ThPP + CO2 (R07601, EC 1.2.4.4). Catalysed by 2-oxoisovalerate dehydrogenase E1 component subunit alpha: D0436_10675; 2-oxoisovalerate dehydrogenase E1 component subunit beta: D0436_10680. Then: 3-Methyl-1-hydroxybutyl-ThPP + Enzyme N6-(lipoyl)lysine <=> [Dihydrolipoyllysine-residue (2-methylpropanoyl)transferase] S-(3-methylbutanoyl)dihydrolipoyllysine + Thiamin diphosphate (R07602, EC 1.2.4.4). Catalysed by 2-oxoisovalerate dehydrogenase E1 component subunit alpha: D0436_10675; 2-oxoisovalerate dehydrogenase E1 component subunit beta: D0436_10680.
3. [Dihydrolipoyllysine-residue (2-methylpropanoyl)transferase] S-(3-methylbutanoyl)dihydrolipoyllysine => 3-Methylbutanoyl-CoA + Enzyme N6-(dihydrolipoyl)lysine. 3-Methylbutanoyl-CoA + Enzyme N6-(dihydrolipoyl)lysine <=> CoA + [Dihydrolipoyllysine-residue (2-methylpropanoyl)transferase] S-(3-methylbutanoyl)dihydrolipoyllysine (R04097, EC 2.3.1.168). Catalysed by 2-oxoisovalerate dehydrogenase E2 component (dihydrolipoyl transacylase): D0436_10685.
4. Enzyme N6-(dihydrolipoyl)lysine => Enzyme N6-(lipoyl)lysine. Enzyme N6-(dihydrolipoyl)lysine + NAD+ <=> Enzyme N6-(lipoyl)lysine + NADH + H+ (R07618, EC 1.8.1.4). Catalysed by dihydrolipoyl dehydrogenase: lpdA (D0436_02995).
5. From the product of step 3: 3-Methylbutanoyl-CoA => 3-Methylcrotonyl-CoA. 3-Methylbutanoyl-CoA + FAD <=> 3-Methylcrotonyl-CoA + FADH2 (R04095, EC 1.3.8.4). Catalysed by isovaleryl-CoA dehydrogenase: D0436_09345.
6. 3-Methylcrotonyl-CoA => 3-Methylglutaconyl-CoA. ATP + 3-Methylcrotonyl-CoA + HCO3- <=> ADP + Orthophosphate + 3-Methylglutaconyl-CoA (R04138, EC 6.4.1.4). Catalysed by 3-methylcrotonyl-CoA carboxylase alpha subunit: D0436_09330; 3-methylcrotonyl-CoA carboxylase beta subunit: D0436_09340.
7. 3-Methylglutaconyl-CoA <=> (S)-3-Hydroxy-3-methylglutaryl-CoA. (S)-3-Hydroxy-3-methylglutaryl-CoA <=> 3-Methylglutaconyl-CoA + H2O (R02085, EC 4.2.1.18). Catalysed by methylglutaconyl-CoA hydratase: D0436_09335.
8. (S)-3-Hydroxy-3-methylglutaryl-CoA => Acetoacetate. (S)-3-Hydroxy-3-methylglutaryl-CoA <=> Acetyl-CoA + Acetoacetate (R01360, EC 4.1.3.4). Catalysed by hydroxymethylglutaryl-CoA lyase: D0436_09325.

## Further reactions
  L-Leucine <=> 4-Methyl-2-oxopentanoate. L-Leucine + H2O + NAD+ <=> 4-Methyl-2-oxopentanoate + Ammonia + NADH + H+ (R01088, EC 1.4.1.9). Catalysed by leucine dehydrogenase: D0436_11695.
  3-Methyl-2-oxobutanoic acid + Thiamin diphosphate => 2-Methyl-1-hydroxypropyl-ThPP. 3-Methyl-2-oxobutanoic acid + Thiamin diphosphate <=> 2-Methyl-1-hydroxypropyl-ThPP + CO2 (R07599, EC 1.2.4.4). Catalysed by 2-oxoisovalerate dehydrogenase E1 component subunit alpha: D0436_10675; 2-oxoisovalerate dehydrogenase E1 component subunit beta: D0436_10680.
  2-Methyl-1-hydroxypropyl-ThPP + Enzyme N6-(lipoyl)lysine <=> [Dihydrolipoyllysine-residue (2-methylpropanoyl)transferase] S-(2-methylpropanoyl)dihydrolipoyllysine + Thiamin diphosphate (R07600, EC 1.2.4.4). Catalysed by 2-oxoisovalerate dehydrogenase E1 component subunit alpha: D0436_10675; 2-oxoisovalerate dehydrogenase E1 component subunit beta: D0436_10680.
  (S)-3-Methyl-2-oxopentanoic acid + Thiamin diphosphate => 2-Methyl-1-hydroxybutyl-ThPP. (S)-3-Methyl-2-oxopentanoic acid + Thiamin diphosphate <=> 2-Methyl-1-hydroxybutyl-ThPP + CO2 (R07603, EC 1.2.4.4). Catalysed by 2-oxoisovalerate dehydrogenase E1 component subunit alpha: D0436_10675; 2-oxoisovalerate dehydrogenase E1 component subunit beta: D0436_10680.
  Enzyme N6-(lipoyl)lysine + 2-Methyl-1-hydroxybutyl-ThPP => [Dihydrolipoyllysine-residue (2-methylpropanoyl)transferase] S-(2-methylbutanoyl)dihydrolipoyllysine + Thiamin diphosphate. 2-Methyl-1-hydroxybutyl-ThPP + Enzyme N6-(lipoyl)lysine <=> [Dihydrolipoyllysine-residue (2-methylpropanoyl)transferase] S-(2-methylbutanoyl)dihydrolipoyllysine + Thiamin diphosphate (R07604, EC 1.2.4.4). Catalysed by 2-oxoisovalerate dehydrogenase E1 component subunit alpha: D0436_10675; 2-oxoisovalerate dehydrogenase E1 component subunit beta: D0436_10680.
  [Dihydrolipoyllysine-residue (2-methylpropanoyl)transferase] S-(2-methylbutanoyl)dihydrolipoyllysine => (S)-2-Methylbutanoyl-CoA + Enzyme N6-(dihydrolipoyl)lysine. (S)-2-Methylbutanoyl-CoA + Enzyme N6-(dihydrolipoyl)lysine <=> CoA + [Dihydrolipoyllysine-residue (2-methylpropanoyl)transferase] S-(2-methylbutanoyl)dihydrolipoyllysine (R03174, EC 2.3.1.168). Catalysed by 2-oxoisovalerate dehydrogenase E2 component (dihydrolipoyl transacylase): D0436_10685.
  2-Methylbut-2-enoyl-CoA => (2S,3S)-3-Hydroxy-2-methylbutanoyl-CoA. (2S,3S)-3-Hydroxy-2-methylbutanoyl-CoA <=> 2-Methylbut-2-enoyl-CoA + H2O (R04204, EC 4.2.1.17). Catalysed by 3-hydroxyacyl-CoA dehydrogenase / enoyl-CoA hydratase / 3-hydroxybutyryl-CoA epimerase: fadJ (D0436_08355); 3-hydroxyacyl-CoA dehydrogenase / enoyl-CoA hydratase / 3-hydroxybutyryl-CoA epimerase / enoyl-CoA isomerase: fadB (D0436_00215).
  (2S,3S)-3-Hydroxy-2-methylbutanoyl-CoA <=> 2-Methylacetoacetyl-CoA. (2S,3S)-3-Hydroxy-2-methylbutanoyl-CoA + NAD+ <=> 2-Methylacetoacetyl-CoA + NADH + H+ (R04203, EC 1.1.1.35). Catalysed by 3-hydroxyacyl-CoA dehydrogenase / enoyl-CoA hydratase / 3-hydroxybutyryl-CoA epimerase: fadJ; 3-hydroxyacyl-CoA dehydrogenase / enoyl-CoA hydratase / 3-hydroxybutyryl-CoA epimerase / enoyl-CoA isomerase: fadB.
  2-Methylacetoacetyl-CoA => Propanoyl-CoA + Acetyl-CoA. Propanoyl-CoA + Acetyl-CoA <=> CoA + 2-Methylacetoacetyl-CoA (R00927, EC 2.3.1.16). Catalysed by acetyl-CoA acyltransferase: fadA (D0436_00210), fadI (D0436_08350).
  Acetyl-CoA <=> Acetoacetyl-CoA. 2 Acetyl-CoA <=> CoA + Acetoacetyl-CoA (R00238, EC 2.3.1.16, 2.3.1.9). Catalysed by acetyl-CoA C-acetyltransferase: D0436_14775; acetyl-CoA acyltransferase: fadA, fadI.
  [Dihydrolipoyllysine-residue (2-methylpropanoyl)transferase] S-(2-methylpropanoyl)dihydrolipoyllysine => 2-Methylpropanoyl-CoA + Enzyme N6-(dihydrolipoyl)lysine. 2-Methylpropanoyl-CoA + Enzyme N6-(dihydrolipoyl)lysine <=> CoA + [Dihydrolipoyllysine-residue (2-methylpropanoyl)transferase] S-(2-methylpropanoyl)dihydrolipoyllysine (R02662, EC 2.3.1.168). Catalysed by 2-oxoisovalerate dehydrogenase E2 component (dihydrolipoyl transacylase): D0436_10685.
  2-Methylprop-2-enoyl-CoA => (S)-3-Hydroxyisobutyryl-CoA. 2-Methylprop-2-enoyl-CoA + H2O <=> (S)-3-Hydroxyisobutyryl-CoA (R04224, EC 4.2.1.17). Catalysed by 3-hydroxyacyl-CoA dehydrogenase / enoyl-CoA hydratase / 3-hydroxybutyryl-CoA epimerase: fadJ; 3-hydroxyacyl-CoA dehydrogenase / enoyl-CoA hydratase / 3-hydroxybutyryl-CoA epimerase / enoyl-CoA isomerase: fadB.
  (S)-3-Hydroxyisobutyrate <=> (S)-Methylmalonate semialdehyde. (S)-3-Hydroxyisobutyrate + NAD+ <=> (S)-Methylmalonate semialdehyde + NADH + H+ (R05066, EC 1.1.1.31). Catalysed by 3-hydroxyisobutyrate dehydrogenase: mmsB (D0436_14750).
  3-Methylcrotonyl-CoA <=> 3-Hydroxyisovaleryl-CoA. 3-Hydroxyisovaleryl-CoA <=> 3-Methylcrotonyl-CoA + H2O (R04137, EC 4.2.1.17). Catalysed by 3-hydroxyacyl-CoA dehydrogenase / enoyl-CoA hydratase / 3-hydroxybutyryl-CoA epimerase: fadJ; 3-hydroxyacyl-CoA dehydrogenase / enoyl-CoA hydratase / 3-hydroxybutyryl-CoA epimerase / enoyl-CoA isomerase: fadB.
  Acetoacetate <=> Acetoacetyl-CoA. Succinyl-CoA + Acetoacetate <=> Succinate + Acetoacetyl-CoA (R00410, EC 2.8.3.5). Catalysed by 3-oxoacid CoA-transferase subunit A: D0436_09320; 3-oxoacid CoA-transferase subunit B: D0436_09315.
  L-Valine <=> 3-Methyl-2-oxobutanoic acid. L-Valine + 2-Oxoglutarate <=> 3-Methyl-2-oxobutanoic acid + L-Glutamate (R01214, EC 2.6.1.42). Catalysed by branched-chain amino acid aminotransferase: D0436_02650.
  L-Valine <=> 3-Methyl-2-oxobutanoic acid. L-Valine + H2O + NAD+ <=> 3-Methyl-2-oxobutanoic acid + Ammonia + NADH + H+ (R01434, EC 1.4.1.9). Catalysed by leucine dehydrogenase: D0436_11695.
  2-Methyl-3-oxopropanoate => Propanoyl-CoA. 2-Methyl-3-oxopropanoate + CoA + NAD+ <=> Propanoyl-CoA + CO2 + NADH + H+ (R00922, EC 1.2.1.27). Catalysed by malonate-semialdehyde dehydrogenase (acetylating) / methylmalonate-semialdehyde dehydrogenase: D0436_14770, D0436_16890.
  L-Isoleucine <=> (S)-3-Methyl-2-oxopentanoic acid. L-Isoleucine + 2-Oxoglutarate <=> (S)-3-Methyl-2-oxopentanoic acid + L-Glutamate (R02199, EC 2.6.1.42). Catalysed by branched-chain amino acid aminotransferase: D0436_02650.
  L-3-Aminoisobutanoate <=> (S)-Methylmalonate semialdehyde. L-Alanine + (S)-Methylmalonate semialdehyde <=> Pyruvate + L-3-Aminoisobutanoate (R04187, EC 2.6.1.18). Catalysed by beta-alanine--pyruvate transaminase: D0436_16885.
  L-3-Aminoisobutanoate <=> (S)-Methylmalonate semialdehyde. L-3-Aminoisobutanoate + 2-Oxoglutarate <=> (S)-Methylmalonate semialdehyde + L-Glutamate (R04188, EC 2.6.1.22). Catalysed by 4-aminobutyrate aminotransferase / (S)-3-amino-2-methylpropionate transaminase / 5-aminovalerate transaminase: gabT (D0436_16375).

## Compounds on the reference map, across all species
Acetyl-CoA; Thiamin diphosphate; Succinyl-CoA; Propanoyl-CoA; L-Leucine; 3-Methyl-2-oxobutanoic acid; Acetoacetate; L-Valine; 4-Methyl-2-oxopentanoate; Acetoacetyl-CoA; 2-Methyl-3-oxopropanoate; (S)-3-Hydroxy-3-methylglutaryl-CoA; L-Isoleucine; 2-Methylpropanoyl-CoA; (S)-3-Methyl-2-oxopentanoic acid; (S)-Methylmalonyl-CoA; (R)-3-Amino-2-methylpropanoate; (R)-Methylmalonyl-CoA; Methylmalonate; 3-Methylbutanoyl-CoA; 3-Methylcrotonyl-CoA; 3-Methylglutaconyl-CoA; L-3-Aminoisobutanoate; 2-Methylacetoacetyl-CoA; 2-Methylbut-2-enoyl-CoA; 2-Methylprop-2-enoyl-CoA; (2S,3S)-3-Hydroxy-2-methylbutanoyl-CoA; Branched chain fatty acid; 3-Hydroxyisovaleryl-CoA; (S)-3-Hydroxyisobutyryl-CoA; (S)-3-Hydroxyisobutyrate; (S)-Methylmalonate semialdehyde; Enzyme N6-(lipoyl)lysine; Enzyme N6-(dihydrolipoyl)lysine; 3-Methyl-1-hydroxybutyl-ThPP; [Dihydrolipoyllysine-residue (2-methylpropanoyl)transferase] S-(3-methylbutanoyl)dihydrolipoyllysine; 2-Methyl-1-hydroxypropyl-ThPP; [Dihydrolipoyllysine-residue (2-methylpropanoyl)transferase] S-(2-methylpropanoyl)dihydrolipoyllysine; 2-Methyl-1-hydroxybutyl-ThPP; [Dihydrolipoyllysine-residue (2-methylpropanoyl)transferase] S-(2-methylbutanoyl)dihydrolipoyllysine; (S)-2-Methylbutanoyl-CoA; 3-Hydroxyisovalerate

## Modules complete in this genome
  Leucine degradation, leucine => acetoacetate + acetyl-CoA (M00036)

## Related pathways
  Citrate cycle (TCA cycle); Pyrimidine metabolism; Valine, leucine and isoleucine biosynthesis; Propanoate metabolism; Terpenoid backbone biosynthesis
